Non-phosphorylated Entner-Doudoroff pathway in Bacillus licheniformis DSM 13 ATCC 14580

Genome GCF_000008425.1 (Bacilli); 5 of 11 orthologous groups present.

- Gdh, Glucose 1-dehydrogenase (COG1063; EC 1.1.1.47): BLI_RS06730 (WP_003180865.1, 338 aa), BLI_RS06745 (WP_011197810.1, 337 aa), BLI_RS09510 (WP_085959523.1, 347 aa), BLI_RS18840 (WP_003185809.1, 377 aa)
  (1) D-glucose + NADP(+) = D-glucono-1,5-lactone + NADPH + H(+). (2) D-glucose + NAD(+) = D-glucono-1,5-lactone + NADH + H(+)
- GntF, Gluconate kinase (COG1070; EC 2.7.1.12): BLI_RS10200 (WP_011198011.1, 535 aa), BLI_RS17525 (WP_003185259.1, 493 aa), BLI_RS19905 (WP_011198414.1, 499 aa), BLI_RS21090 (WP_009329998.1, 513 aa)
  D-gluconate + ATP = 6-phospho-D-gluconate + ADP + H(+)
- Gad, Gluconate dehydratase (COG4948; EC 4.2.1.39): BLI_RS01415 (WP_003178600.1, 455 aa), BLI_RS06945 (WP_009328696.1, 365 aa), BLI_RS10675 (WP_009328123.1, 368 aa), BLI_RS15910 (WP_009329428.1, 369 aa), BLI_RS20015 (WP_003186261.1, 382 aa)
  D-gluconate = 2-dehydro-3-deoxy-D-gluconate + H2O
- CutB, Glyceraldehyde dehydrogenase medium chain (COG1319; EC 1.2.99.8): BLI_RS16960 (WP_003185025.1, 279 aa)
  D-glyceraldehyde + A + H2O = (R)-glycerate + AH2 + H(+)
- GarK, Glycerate 2-kinase (COG1929; EC 2.7.1.165): BLI_RS00095 (WP_003178116.1, 376 aa)
  (R)-glycerate + ATP = (2R)-2-phosphoglycerate + ADP + H(+)
Not found in this genome: Gld (COG2303), Gnl (COG3386), GntK (COG3265), CutA (COG1529), CutC (COG2080), GckA (COG2379)
